Lysine biosynthesis in Bartonella quintana Toulouse

Genome GCF_000046685.1 (Alphaproteobacteria); 9 of 12 orthologous groups present.

- MetL1, Aspartate kinase (COG0527; EC 2.7.2.4): BQ_RS01520 (WP_011179103.1, 418 aa)
  L-aspartate + ATP = 4-phospho-L-aspartate + ADP
- Asd, Aspartate-semialdehyde dehydrogenase (COG0136; EC 1.2.1.11): BQ_RS05025 (WP_011179701.1, 343 aa)
  L-aspartate 4-semialdehyde + phosphate + NADP(+) = 4-phospho-L-aspartate + NADPH + H(+)
- DapA, 4-hydroxy-tetrahydrodipicolinate synthase (COG0329; EC 4.3.3.7): BQ_RS02130 (WP_011179207.1, 294 aa)
  L-aspartate 4-semialdehyde + pyruvate = (2S,4S)-4-hydroxy-2,3,4,5-tetrahydrodipicolinate + H2O + H(+)
- DapB, 4-hydroxy-tetrahydrodipicolinate reductase (COG0289; EC 1.17.1.8): BQ_RS04845 (WP_011179680.1, 270 aa)
  (1) (S)-2,3,4,5-tetrahydrodipicolinate + NAD(+) + H2O = (2S,4S)-4-hydroxy-2,3,4,5-tetrahydrodipicolinate + NADH + H(+). (2) (S)-2,3,4,5-tetrahydrodipicolinate + NADP(+) + H2O = (2S,4S)-4-hydroxy-2,3,4,5-tetrahydrodipicolinate + NADPH + H(+)
- DapD, Tetrahydrodipicolinate N-succinyltransferase (COG2171; EC 2.3.1.117): BQ_RS00330 (WP_011178899.1, 282 aa)
  (S)-2,3,4,5-tetrahydrodipicolinate + succinyl-CoA + H2O = (S)-2-succinylamino-6-oxoheptanedioate + CoA
- DapF, Diaminopimelate epimerase (COG0253; EC 5.1.1.7): BQ_RS06715 (WP_011179960.1, 283 aa)
  (2S,6S)-2,6-diaminopimelate = meso-2,6-diaminopimelate
- LysA, Diaminopimelate decarboxylase (COG0019; EC 4.1.1.20): BQ_RS04960 (WP_011179691.1, 377 aa), BQ_RS06500 (WP_011179927.1, 424 aa), BQ_RS06665 (WP_011179950.1, 365 aa)
  meso-2,6-diaminopimelate + H(+) = L-lysine + CO2
- LysX, LysW-2-aminoadipate ligase (COG0189; EC 6.3.2.43): BQ_RS01150 (WP_011179042.1, 312 aa)
  [amino-group carrier protein]-C-terminal-L-glutamate + L-2-aminoadipate + ATP = [amino-group carrier protein]-C-terminal-N-(1,4-dicarboxybutan-1-yl)-L-glutamine + ADP + phosphate + H(+)
- Saccharopine reductase, EC 1.5.1.10 (COG1748): BQ_RS06670 (WP_011179951.1, 412 aa)
Not found in this genome: AbgB (COG1473), ARO8 (COG1167), Lys2b (COG3320)
